EMBL GEMs Buchnera aphidicola str Bp Baizongia pistaciae: Threonine and Lysine Metabolism
Organism: Buchnera aphidicola str Bp Baizongia pistaciae
12 reactions and 10 genes.
The model file names no subsystems; reactions are grouped by the subsystem or pathway that their identifiers have in BiGG, VMH, KEGG or MetaCyc, so a group may be only a fragment of its pathway.

1. Aspartate kinase (ASPK), EC 2.7.2.4
   L-Aspartate + ATP ⇌ 4-Phospho-L-aspartate + ADP  (cytosol)
   Genes: WP_011091316.1

2. Aspartate-semialdehyde dehydrogenase (ASAD), EC 1.2.1.11
   L-Aspartate 4-semialdehyde + Nicotinamide adenine dinucleotide phosphate + Phosphate ⇌ 4-Phospho-L-aspartate + H+ + Nicotinamide adenine dinucleotide phosphate - reduced  (cytosol)
   Genes: WP_011091511.1

3. L-allo-threonine dehydrogenase (ATHRDHr), EC 1.1.1.381
   L-Allo-threonine + Nicotinamide adenine dinucleotide phosphate ⇌ L-2-Amino-3-oxobutanoate + H+ + Nicotinamide adenine dinucleotide phosphate - reduced  (cytosol)

4. Homoserine dehydrogenase (NADPH) (HSDy), EC 1.1.1.3
   L-Homoserine + Nicotinamide adenine dinucleotide phosphate ⇌ L-Aspartate 4-semialdehyde + H+ + Nicotinamide adenine dinucleotide phosphate - reduced  (cytosol)
   Genes: WP_011091316.1

5. Dihydrodipicolinate synthase (DHDPS)
   L-Aspartate 4-semialdehyde + Pyruvate → 2,3-Dihydrodipicolinate + H+ + 2 H2O  (cytosol)
   Genes: WP_011091226.1

6. Dihydrodipicolinate reductase (NADPH) (DHDPRy), EC 1.3.1.26
   2,3-Dihydrodipicolinate + H+ + Nicotinamide adenine dinucleotide phosphate - reduced → Nicotinamide adenine dinucleotide phosphate + 2,3,4,5-Tetrahydrodipicolinate  (cytosol)
   Genes: WP_011091271.1

7. Tetrahydrodipicolinate succinylase (THDPS), EC 2.3.1.117
   H2O + Succinyl-CoA + 2,3,4,5-Tetrahydrodipicolinate → Coenzyme A + N-Succinyl-2-L-amino-6-oxoheptanedioate  (cytosol)
   Genes: WP_011091344.1

8. Homoserine kinase (HSK), EC 2.7.1.39
   ATP + L-Homoserine → ADP + H+ + O-Phospho-L-homoserine  (cytosol)
   Genes: WP_011091315.1

9. Threonine synthase (THRS), EC 4.2.3.1
   H2O + O-Phospho-L-homoserine → Phosphate + L-Threonine  (cytosol)
   Genes: WP_011091314.1

10. Succinyl-diaminopimelate desuccinylase (SDPDS), EC 3.5.1.18
   H2O + N-Succinyl-LL-2,6-diaminoheptanedioate → LL-2,6-Diaminoheptanedioate + Succinate  (cytosol)
   Genes: WP_011091225.1

11. Diaminopimelate epimerase (DAPE), EC 5.1.1.7
   LL-2,6-Diaminoheptanedioate ⇌ Meso-2,6-Diaminoheptanedioate  (cytosol)
   Genes: WP_011091636.1

12. Diaminopimelate decarboxylase (DAPDC), EC 4.1.1.20
   Meso-2,6-Diaminoheptanedioate + H+ → CO2 + L-Lysine  (cytosol)
   Genes: WP_011091501.1